One subsystem of AGORA2 Bacillus velezensis AS433, a genome-scale metabolic model of Bacillus velezensis AS433, version 2.01: 17 reactions and 10 genes.

1. 1-deoxy-D-xylulose 5-phosphate synthase, EC 4.1.3.37
   Glyceraldehyde 3-phosphate + H+ + Pyruvate → CO2 + 1-deoxy-D-xylulose 5-phosphate  (cytosol)
   Genes: Bacillus_velezensis_AS433__.RAST.CDS.2417
   MetaNetX MNXR55306

2. 1-deoxy-D-xylulose reductoisomerase, reversible, EC 1.1.1.267
   1-deoxy-D-xylulose 5-phosphate + H+ + NADPH ⇌ 2-C-methyl-D-erythritol 4-phosphate + NADP+  (cytosol)
   Genes: Bacillus_velezensis_AS433__.RAST.CDS.1743
   MetaNetX MNXR1818

3. 2-C-methyl-D-erythritol 4-phosphate cytidylyltransferase, EC 2.7.7.60
   2-C-methyl-D-erythritol 4-phosphate + CTP + H+ → 4-(cytidine 5-diphospho)-2-C-methyl-D-erythritol + Diphosphate  (cytosol)
   Genes: Bacillus_velezensis_AS433__.RAST.CDS.94
   MetaNetX MNXR69431

4. 4-(cytidine 5-diphospho)-2-C-methyl-D-erythritol kinase, EC 2.7.1.148
   4-(cytidine 5-diphospho)-2-C-methyl-D-erythritol + ATP → 2-phospho-4-(cytidine 5-diphospho)-2-C-methyl-D-erythritol + ADP + H+  (cytosol)
   Genes: Bacillus_velezensis_AS433__.RAST.CDS.49
   MetaNetX MNXR1102

5. 2-C-methyl-D-erythritol 2,4-cyclodiphosphate synthase, EC 4.6.1.12
   2-phospho-4-(cytidine 5-diphospho)-2-C-methyl-D-erythritol → 2-C-methyl-D-erythritol 2,4-cyclodiphosphate + CMP  (cytosol)
   Genes: Bacillus_velezensis_AS433__.RAST.CDS.95
   MetaNetX MNXR3474

6. 2C-methyl-D-erythritol 2,4 cyclodiphosphate dehydratase, EC 1.17.7.1
   2-C-methyl-D-erythritol 2,4-cyclodiphosphate + NADH → 1-hydroxy-2-methyl-2-(E)-butenyl 4-diphosphate + H2O + NAD+  (cytosol)
   Genes: Bacillus_velezensis_AS433__.RAST.CDS.2494
   MetaNetX MNXR55700

7. 1-hydroxy-2-methyl-2-(E)-butenyl 4-diphosphate reductase (dmpp), EC 1.17.1.2
   1-hydroxy-2-methyl-2-(E)-butenyl 4-diphosphate + H+ + NADH → Dimethylallyl diphosphate + H2O + NAD+  (cytosol)
   Genes: Bacillus_velezensis_AS433__.RAST.CDS.2503
   MetaNetX MNXR68731

8. 4-hydroxy-3-methylbut-2-enyl diphosphate reductase (NADP), reversible, EC 1.17.1.2
   1-hydroxy-2-methyl-2-(E)-butenyl 4-diphosphate + H+ + NADPH ⇌ Dimethylallyl diphosphate + H2O + NADP+  (cytosol)
   Genes: Bacillus_velezensis_AS433__.RAST.CDS.2503
   MetaNetX MNXR71767

9. 1-hydroxy-2-methyl-2-(E)-butenyl 4-diphosphate reductase (ipdp), EC 1.17.1.2
   1-hydroxy-2-methyl-2-(E)-butenyl 4-diphosphate + H+ + NADH → H2O + Isopentenyl diphosphate + NAD+  (cytosol)
   Genes: Bacillus_velezensis_AS433__.RAST.CDS.2503
   MetaNetX MNXR55660

10. geranylgeranyltranstransferase, EC 2.5.1.81
   2-trans,6-trans,10-trans-geranylgeranyl diphosphate(3-) + Isopentenyl diphosphate → all-trans-Pentaprenyl diphosphate + Diphosphate  (cytosol)
   Genes: Bacillus_velezensis_AS433__.RAST.CDS.2235 or Bacillus_velezensis_AS433__.RAST.CDS.2237
   MetaNetX MNXR71442

11. trans-pentaprenyltranstransferase, EC 2.5.1.90
   Isopentenyl diphosphate + all-trans-Pentaprenyl diphosphate → all-trans-Hexaprenyl diphosphate + Diphosphate  (cytosol)
   Genes: Bacillus_velezensis_AS433__.RAST.CDS.2235 or Bacillus_velezensis_AS433__.RAST.CDS.2237
   MetaNetX MNXR74519

12. trans-hexaprenyltranstransferase, EC 2.5.1.30
   all-trans-Hexaprenyl diphosphate + Isopentenyl diphosphate → all-trans-Heptaprenyl diphosphate + Diphosphate  (cytosol)
   Genes: Bacillus_velezensis_AS433__.RAST.CDS.2235 and Bacillus_velezensis_AS433__.RAST.CDS.2237
   MetaNetX MNXR69238

13. all-trans-Heptaprenyltransferase, EC 2.5.1.90
   all-trans-Heptaprenyl diphosphate + Isopentenyl diphosphate → all-trans-Octaprenyl diphosphate + Diphosphate  (cytosol)
   MetaNetX MNXR74518

14. isopentenyl-diphosphateNAD(P)+ oxidoreductase, EC 1.17.1.2
   1-hydroxy-2-methyl-2-(E)-butenyl 4-diphosphate + H+ + NADPH → H2O + Isopentenyl diphosphate + NADP+  (cytosol)
   Genes: Bacillus_velezensis_AS433__.RAST.CDS.2503
   MetaNetX MNXR57060

15. geranylgeranyltransferase, EC 2.5.1.32
   2 2-trans,6-trans,10-trans-geranylgeranyl diphosphate(3-) ⇌ Prephytoene diphosphate + Diphosphate  (cytosol)
   Genes: Bacillus_velezensis_AS433__.RAST.CDS.1097
   MetaNetX MNXR71200

16. geranylgeranyltransferase, EC 2.5.1.32
   Prephytoene diphosphate ⇌ Phytoene + Diphosphate  (cytosol)
   Genes: Bacillus_velezensis_AS433__.RAST.CDS.1097
   MetaNetX MNXR8603

17. geranylgeranyltransferase, EC 2.5.1.32
   Prephytoene diphosphate ⇌ 15-cis-Phytoene + Diphosphate  (cytosol)
   Genes: Bacillus_velezensis_AS433__.RAST.CDS.1097
   MetaNetX MNXR15602

Subsystem: Terpenoid backbone biosynthesis